L-proline degradation into L-glutamate in Pseudoalteromonas ruthenica

Class: Amino-acid degradation. Proteins placed by automatic annotation (unreviewed entries).

Sub-pathway: L-glutamate from L-proline
Step 2 of 2: L-glutamate gamma-semialdehyde dehydrogenase (EC 1.2.1.88); proline dehydrogenase (EC 1.5.5.2). Genes: putA (TW72_02810, A0A0F4Q3E7)
  L-glutamate 5-semialdehyde + NAD(+) + H2O = L-glutamate + NADH + 2 H(+) [RHEA:30235]
  L-proline + a quinone = (S)-1-pyrroline-5-carboxylate + a quinol + H(+) [RHEA:23784]
